One subsystem of EMBL GEMs Amphiplicatus metriothermophilus CGMCC 1 12710, a genome-scale metabolic model of Amphiplicatus metriothermophilus CGMCC 1 12710: 11 reactions and 9 genes.
The model file names no subsystems; reactions are grouped by the subsystem or pathway that their identifiers have in BiGG, VMH, KEGG or MetaCyc, so a group may be only a fragment of its pathway.

- D-Glucose 6-phosphate + NADP+ <-> 6-phospho-D-glucono-1,5-lactone + H+ + NADPH in the cytosol. Glucose 6-phosphate dehydrogenase (EC 1.1.1.49), encoded by WP_089411562.1.
- 6-phospho-D-glucono-1,5-lactone + H2O -> 6-Phospho-D-gluconate + H+ in the cytosol. 6-phosphogluconolactonase (EC 3.1.1.31), encoded by WP_089413060.1.
- 6-Phospho-D-gluconate -> 2-Dehydro-3-deoxy-D-gluconate 6-phosphate + H2O in the cytosol. 6-phosphogluconate dehydratase (EC 4.2.1.12), encoded by WP_089411563.1.
- 2-Dehydro-3-deoxy-D-gluconate 6-phosphate -> Glyceraldehyde 3-phosphate + Pyruvate in the cytosol. 2-dehydro-3-deoxy-phosphogluconate aldolase (EC 4.1.2.55), encoded by WP_089413061.1.
- Glyceraldehyde 3-phosphate + Sedoheptulose 7-phosphate <-> D-Erythrose 4-phosphate + D-Fructose 6-phosphate in the cytosol. Transaldolase (EC 2.2.1.2), encoded by WP_089412708.1 or WP_089412861.1.
- D-Erythrose 4-phosphate + D-Xylulose 5-phosphate <-> D-Fructose 6-phosphate + Glyceraldehyde 3-phosphate in the cytosol. Transketolase (EC 2.2.1.1), encoded by WP_089413097.1.
- Alpha-D-Ribose 5-phosphate + D-Xylulose 5-phosphate <-> Glyceraldehyde 3-phosphate + Sedoheptulose 7-phosphate in the cytosol. Transketolase (EC 2.2.1.1), encoded by WP_089413097.1.
- D-Glucose 6-phosphate <-> Beta D glucose 6 phosphate in the cytosol. Glucose 6 phosphate isomerase (EC 5.3.1.9), no gene assigned.
- NADP+ + Beta D glucose 6 phosphate -> 6-phospho-D-glucono-1,5-lactone + H+ + NADPH in the cytosol. Beta-D-Glucose-6-phosphate NADP+ 1-oxoreductase (EC 1.1.1.49), encoded by WP_089411562.1.
- Alpha-D-Ribose 5-phosphate <-> D-Ribulose 5-phosphate in the cytosol. Ribose-5-phosphate isomerase (EC 5.3.1.6), encoded by WP_089412075.1.
- D-Ribulose 5-phosphate <-> D-Xylulose 5-phosphate in the cytosol. Ribulose 5-phosphate 3-epimerase (EC 5.1.3.1), encoded by WP_089412333.1.

Genes: WP_089413061.1, WP_089411563.1, WP_089411562.1, WP_089413060.1, WP_089412333.1, WP_089412075.1, WP_089412708.1, WP_089412861.1, WP_089413097.1

Subsystem: Pentose phosphate pathway